Organism: Ostreococcus lucimarinus
Source: MapMan bin assignment (Mercator4 X4, Ensembl Plants 39)

Genes assigned to this bin (1):
- OSTLU_12545 (hypothetical protein)

MapMan bin: Protein degradation > peptide tagging > Related-to-Ubiquitin (RUB/NEDD8)-anchor modification (neddylation) > RUB maturation > UCH1 ubiquitin carboxyl-terminal hydrolase
Identifier: 19.4.3.2.1
Parent bin: Protein degradation > peptide tagging > Related-to-Ubiquitin (RUB/NEDD8)-anchor modification (neddylation) > RUB maturation
